Siroheme biosynthesis in Xanthomonas campestris pv. campestris str. B100

Class: Porphyrin-containing compound metabolism. Proteins placed by automatic annotation (unreviewed entries).

Sub-pathway: sirohydrochlorin from precorrin-2
Step 1 of 1: precorrin-2 dehydrogenase (EC 1.3.1.76). Genes: XCCB100_2303 (B0RT72)
  precorrin-2 + NAD(+) = sirohydrochlorin + NADH + 2 H(+) [RHEA:15613]

Not placed at a step:
Other members. Genes: cysG (XCCB100_0995, B0RPF8), XCCB100_2310 (B0RT79)
